Pyruvate fermentation in Parageobacillus galactosidasius

Class: Fermentation. Proteins placed by automatic annotation (unreviewed entries).

Sub-pathway: formate from pyruvate
Step 1 of 1: formate C-acetyltransferase (EC 2.3.1.54). Genes: B9L23_19355 (A0A226QLJ4)
  formate + acetyl-CoA = pyruvate + CoA [RHEA:11844]
